Cysteine Biosynthesis (SMP0644225)

Organism: Oxalobacter formigenes OXCC13
Category: Metabolite Pathway / Metabolic
Propagated by homology from SMP0000821

Description
The pathway of cysteine biosynthesis is a two-step conversion starting from L-serine and yielding L-cysteine. L-serine biosynthesis is shown for context. L-cysteine can also be synthesized from sulfate derivatives. The process through L-serine involves a serine acetyltransferase that produces a O-acetylserine which reacts together with hydrogen sulfide through a cysteine synthase complex in order to produce L-cysteine and acetic acid. Hydrogen sulfide is produced from a sulfate. Sulfate reacts with sulfate adenylyltransferase to produce adenosine phosphosulfate. This compound in turn is phosphorylated through a adenylyl-sulfate kinase into a phosphoadenosine phosphosulfate which in turn reacts with a phosphoadenosine phosphosulfate reductase to produce a sulfite. The sulfite reacts with a sulfite reductase to produce the hydrogen sulfide. This pathway shows the second step of cysteine biosynthesis (at genetic level). Both cysteine synthase isozymes undergo the positive control by the cysteine-responsive transcription factor CysB. Only cysteine synthase A (CysK) forms a complex with serine acetyltransferase and it is the only cysteine synthase that is required for cell viability with cysteine-free medium. Cysteine synthases may also work as the sulfur scavenging systemfor sulfur starvation by taking sulfur off of L-cysteine.

Reactions among these elements
1. O-Acetylserine + Hydrogen sulfide => Hydrogen Ion + Acetic acid + L-Cysteine; catalysed by cysteine synthase
2. O-Acetylserine => Hydrogen Ion + Acetic acid + L-Cysteine; catalysed by cysteine synthase

Compounds and other labels in the diagram
3-Phosphoglyceric acid; Acetic acid; Acetyl-CoA; Adenosine 3',5'-diphosphate; Adenosine diphosphate; Adenosine phosphosulfate; Adenosine triphosphate; Coenzyme A; Cysteine-S-sulfate; DL-O-Phosphoserine; Hydrogen Ion; Hydrogen sulfide; L-Cysteine; L-Glutamic acid; L-Serine; NAD; NADH; NADP; NADPH; O-Acetylserine; oxidized thioredoxin ; Oxoglutaric acid; Phosphate; Phosphoadenosine phosphosulfate; Phosphohydroxypyruvic acid; Protein; Pyridoxal 5'-phosphate; Pyrophosphate; reduced thioredoxin; Sulfate; Sulfite; Thiosulfate; Water